Target: Vta1
Organism: Mus musculus (translated from human by orthology)
Identifier: Q9CR26
Protein name: Vacuolar protein sorting-associated protein VTA1 homolog

Regulation collected from pathway and interaction resources:
1. Cdk4 (Cyclin-dependent kinase 4) acts on Vta1 [HPRD, PhosphoPoint, SPIKE; PMID 16189514]
2. Ar (Androgen receptor) regulates transcription of Vta1 [HTRIdb; PMID 20610535]
3. Binding partners, no direction known: Cbs [HPRD, SPIKE; PMID 16189514]; Chmp1a [HINT, HuRI, IntAct; PMID 33961781, 32296183]; Chmp1b1 [HINT, HuRI, IntAct, Wang; PMID 25637630, 33961781, 32296183]; Chmp5 [HINT, IntAct, Lit-BM-17; PMID 16730941, 23105106, 25637630, 33961781, 17261583, 21543490]; Dppa2 [HPRD, SPIKE; PMID 16189514]; Kctd13 [HPRD, SPIKE; PMID 16189514]; Klhl12 [HPRD, SPIKE; PMID 16189514, 16713569]; Mbip [HPRD, SPIKE; PMID 16189514]; Nbr1 [HPRD, SPIKE; PMID 16189514, 16713569]; Necab2 [HPRD, SPIKE; PMID 16189514, 16713569]; Rabac1 [HPRD, SPIKE; PMID 16189514, 17145710]; Rpia [HPRD, SPIKE; PMID 16189514, 17145710]; Tead4 [HuRI, IntAct; PMID 32296183]; Vps4a [KEGG, Wang]; Vps4b [KEGG, Wang]; Zbtb16 [HPRD, HuRI, IntAct, SPIKE; PMID 16189514, 32296183]; Znrd2 [HPRD, SPIKE; PMID 16189514]